Organism: Cajanus Cajan
Source: PigeonpeaCyc enzyme list, placed on PMN pathways by enzyme name (computationally predicted pathway/genome database)

Reactions in order:
1. starch + n ATP + n H2O => a 6-phosphogluco-amylopectin + n AMP + n phosphate (EC 2.7.9.4)
   no enzyme is linked to this step in the database
2. a 6-phosphogluco-amylopectin + n ATP + n H2O => a 6-phosphogluco-3-phosphogluco-amylopectin + n AMP + n phosphate (EC 2.7.9.5)
   enzyme: 6-phosphoglucan starch, water dikinase, encoded by CAJAN_08020.1
3. a 6-phosphogluco-3-phosphogluco-amylopectin + n H2O => an exposed unphosphorylated, unbranched malto-oligosaccharide tail on amylopectin + n phosphate (EC 3.1.3)
   no enzyme is linked to this step in the database
4. a 6-phosphogluco-amylopectin + n H2O => an exposed unphosphorylated, unbranched malto-oligosaccharide tail on amylopectin + n phosphate (EC 3.1.3)
   no enzyme is linked to this step in the database
   follows step 1
5. an exposed unphosphorylated, unbranched malto-oligosaccharide tail on amylopectin + n H2O => maltose + an exposed unphosphorylated, (α-1,6)-branched malto-oligosaccharide tail on amylopectin (EC 3.2.1.2)
   no enzyme is linked to this step in the database
   follows step 3
6. an exposed unphosphorylated, (α-1,6)-branched malto-oligosaccharide tail on amylopectin + n H2O => amylopectin + n linear malto-oligosaccharide (EC 3.2.1.68)
   no enzyme is linked to this step in the database
   follows step 7
7. a linear malto-oligosaccharide + H2O => a linear malto-oligosaccharide + maltose (EC 3.2.1.2)
   no enzyme is linked to this step in the database
8. a glucan + maltotriose <=> a glucan + D-glucopyranose (EC 2.4.1.25)
   no enzyme is linked to this step in the database
9. an exposed unphosphorylated, unbranched malto-oligosaccharide tail on amylopectin + n H2O => amylopectin + maltose (EC 3.2.1.2)
   no enzyme is linked to this step in the database
   follows step 3, 4

Genes (1): CAJAN_08020.1

The pathway described above is: starch degradation II

Identifier: PWY-6724
Synonyms: starch mobilization in chloroplast stroma; transitory starch degradation in chloroplast stroma; starch degradation in chloroplast stroma
Pathway class: Starch Degradation
Linked pathways: starch -> starch biosynthesis; D-GLUCOSE -> to cytosol -> sucrose biosynthesis I (from photosynthesis)
Evidence in the reference record: computational, experimental
References: PMID 12508068, 10907795, 15286293, 20443193, 11468361, 9750347, 9761796, 11359613, 12508060, 10652124, 20192737, 17631522, 20018599, 19141707

Summary (from the reference record of this pathway):
General Background Plants accumulate and mobilize starch in both photosynthetic tissue (leaves) and non-photosynthetic storage tissues (such as tuber and seed endosperm). In leaves, starch is synthesized during the light period and is degraded during the dark period. In storage tissues, starch is degraded during tuber sprouting and seed germinating. Except for seed endosperm where starch degradation occurs in an acellular tissue, starch degradation generally occurs in the plastids (chloroplast of leaves and amyloplast of tubers) where starch accumulates. Isoforms of the starch degradation enzymes are also found and in many cases abundant in extra-plastidic subcellular locations in leaves and tubers. Their physiological functions are not well understood [PMID 20192737]. About This Pathway In leaves, starch biosynthesis leads to the formation of granules in the chloroplast stroma during the light period and the granules are degraded during the dark period. The starch granules have very complex structures. Starch is composed of two different polyglucan chains, amylopectins and α-amyloses. The amylopectin chains form double helices that are tightly packed in layers of crystalline lamellae. Starch degradation must proceed from the outside of these granules and requires the disruption of the tight association between amylopectin chains [PMID 20192737]. Recent work has helped to reveal multiple enzymes that are involved in making the exterior polyglucan chains on the starch polymers more accessible to hydrolytic degradation. Notably, in Arabidopsis two enzymes, glucan, water dikinase (GWD) [PMID 16914145, 17666166] and phosphoglucan, water dikinase (PWD) [PMID 15686522, 15618411] sequentially catalyze the addition of phosphate to the C6 and then the C3 residues of glucosyl residues in the amylopectin chains to move them from an insoluble to a soluble state [PMID 19325165, 20192737]. The SEX4 glucan phosphatase can help to make these soluble chains better substrates for the hydrolytic activity of β-amylases by removing the phosphates residues [PMID 20192737]. β-amylases such as BAM3 remove maltose units from the α-1,4-linked unbranched chains of the amylopectin. Maltose is then transported out of the chloroplast for inclusion in various cytosolic sugar metabolism pathways. As BAM3 and other chloroplastic β-amylases release maltose from the exposed chains, they eventually encounter branch points introduced by α-1,6-linked glucosyl residues. Glucoses linked in this manner are not substrates for β-amylases so these enzymes cannot act on the exposed chains again until a debranching enzyme, such as isoamylase 3 (ISA3) removes the α-1,6 linkages. Chloroplastic β-amylases can then continue to release maltose units for export. Malto-oligosaccharide chains containing fewer than four glucosyl residues can be acted on by DPE1 or other chloroplastic disproportionating enzymes to release glucose. This glucose is also be transported to the cytosol for use in sugar metabolism [PMID 20192737]. Though it is not depicted in this pathway, Chloroplastic β-amylases enzymes also likey act on any α-1,4-linked-malto-oligosaccharide chains that are free in the stroma that contain at least four glucose residues [PMID 20192737]. In some species, including Chlamydomonas reinhardtii [PMID 17018036]and Oryza sativa (rice) [PMID 18621947], the malto-oligosaccharides may also be broken down to α-D-glucose 1-phosphate by malto-oligosaccharide phosphorylase enzymes (see reaction). Although a chloroplastic enzyme with this activity can be found in Arabidopsis (PHS1), there is no evidence that it actually participates in starch degradation in that species [PMID 15173560]. In general, the potential in planta role of these enzymes in starch degradation remains a matter of on-going debate and investigation [PMID 20192737].
